Organism: Corynebacterium epidermidicanis. Proteins placed by automatic annotation (unreviewed entries).

Sub-pathway: 1-deoxy-D-xylulose 5-phosphate from D-glyceraldehyde 3-phosphate and pyruvate
Step 1 of 1: 1-deoxy-D-xylulose-5-phosphate synthase (EC 2.2.1.7). Genes: dxs (CEPID_07245, A0A0G3GRW5)
  D-glyceraldehyde 3-phosphate + pyruvate + H(+) = 1-deoxy-D-xylulose 5-phosphate + CO2 [RHEA:12605]

Pathway: 1-deoxy-D-xylulose 5-phosphate biosynthesis (metabolic intermediate biosynthesis) in Corynebacterium epidermidicanis.
